Organism: Lactuca sativa
Source: LettuceCyc enzyme list, placed on PMN pathways by enzyme name (computationally predicted pathway/genome database)

Reactions in order:
1. a tRNAglu + L-glutamate + ATP => an L-glutamyl-[tRNAGlu] + diphosphate + AMP (EC 6.1.1.17)
   no enzyme is linked to this step in the database
2. an L-glutamyl-[tRNAGlu] + NADPH + H+ => (S)-4-amino-5-oxopentanoate + NADP+ + a tRNAglu (EC 1.2.1.70)
   enzyme: glutamyl-tRNA reductase, encoded by LSAT_1_V5_GN_5_110760, LSAT_1_V5_GN_6_106760, LSAT_1_V5_GN_9_114080
3. (S)-4-amino-5-oxopentanoate => 5-aminolevulinate (EC 5.4.3.8)
   enzyme: glutamate-1-semialdehyde aminotransferase, encoded by LSAT_1_V5_GN_1_32701
4. 2 5-aminolevulinate => H+ + 2 H2O + porphobilinogen (EC 4.2.1.24)
   enzyme: porphobilinogen synthase, encoded by LSAT_1_V5_GN_8_139480, LSAT_1_V5_GN_8_143861, LSAT_1_V5_GN_8_141520
5. 4 porphobilinogen + H2O => preuroporphyrinogen + 4 ammonium (EC 2.5.1.61)
   enzyme: hydroxymethylbilane synthase, encoded by LSAT_1_V5_GN_7_112100
6. preuroporphyrinogen => uroporphyrinogen-III + H2O (EC 4.2.1.75)
   enzyme: uroporphyrinogen-III synthase, encoded by LSAT_1_V5_GN_2_45600, LSAT_1_V5_GN_5_145360, LSAT_1_V5_GN_5_39421, LSAT_1_V5_GN_1_20480, LSAT_1_V5_GN_4_124200
7. uroporphyrinogen-III + 4 H+ => coproporphyrinogen III + 4 CO2 (EC 4.1.1.37)
   enzyme: uroporphyrinogen decarboxylase, encoded by LSAT_1_V5_GN_2_125401, LSAT_1_V5_GN_7_73881
8. coproporphyrinogen III + dioxygen + 2 H+ => protoporphyrinogen IX + 2 CO2 + 2 H2O (EC 1.3.3.3)
   enzyme: coproporphyrinogen III oxidase, encoded by LSAT_1_V5_GN_3_111240
9. protoporphyrinogen IX + 3 dioxygen => protoporphyrin IX + 3 hydrogen peroxide (EC 1.3.3.4)
   enzyme: protoporphyrinogen oxidase, encoded by LSAT_1_V5_GN_4_185401, LSAT_1_V5_GN_6_56781, LSAT_1_V5_GN_9_7041
10. protoporphyrin IX + Fe2+ => protoheme + 2 H+ (EC 4.98.1.1; location: periplasm (sensu Gram-negative Bacteria), cytosol)
   enzyme: ferrochelatase, encoded by LSAT_1_V5_GN_2_36961, LSAT_1_V5_GN_5_48840, LSAT_1_V5_GN_6_68361, LSAT_1_V5_GN_1_25121, LSAT_1_V5_GN_8_99540

Genes (24): LSAT_1_V5_GN_5_110760, LSAT_1_V5_GN_6_106760, LSAT_1_V5_GN_9_114080, LSAT_1_V5_GN_1_32701, LSAT_1_V5_GN_8_139480, LSAT_1_V5_GN_8_143861, LSAT_1_V5_GN_8_141520, LSAT_1_V5_GN_7_112100, LSAT_1_V5_GN_2_45600, LSAT_1_V5_GN_5_145360, LSAT_1_V5_GN_5_39421, LSAT_1_V5_GN_1_20480, LSAT_1_V5_GN_4_124200, LSAT_1_V5_GN_2_125401, LSAT_1_V5_GN_7_73881, LSAT_1_V5_GN_3_111240, LSAT_1_V5_GN_4_185401, LSAT_1_V5_GN_6_56781, LSAT_1_V5_GN_9_7041, LSAT_1_V5_GN_2_36961, LSAT_1_V5_GN_5_48840, LSAT_1_V5_GN_6_68361, LSAT_1_V5_GN_1_25121, LSAT_1_V5_GN_8_99540

Pathway name: superpathay of heme b biosynthesis from glutamate

Identifier: PWY-5918
Pathway class: Heme b Biosynthesis
Sub-pathways: heme b biosynthesis I (aerobic); tetrapyrrole biosynthesis I (from glutamate)
Linked pathways: L-glutamate -> L-glutamate Biosynthesis
Evidence in the reference record: computational

Summary (from the reference record of this pathway):
Heme (protoheme, heme b) is an iron-containing prosthetic group found in many essential proteins including cytochromes and heme-containing globins. In addition to its role in oxidative metabolism, heme also functions as a regulatory molecule in transcription, translation, protein targeting, protein stability, and cellular differentiation. Heme is a porphyrin member of the cyclic tetrapyrroles. Even though it is biosynthesized as protoheme, different derivatives of protoheme can be formed that differ in modifications to the porphyrin ring, including how it is bound to the protein, such as heme o, heme a, heme c, and heme d. The protoheme biosynthetic pathway shown here is found in some bacteria (including Escherichia coli), archaea, and plants. In these organisms the tetrapyrrole biosynthesis pathway starts with glutamate (see above and tetrapyrrole biosynthesis I (from glutamate)). In many other organisms, including animals, fungi, apicomplexan protozoa (such as the malaria parasite Plasmodium falciparum [PMID 15144063]), and members of the α-proteobacteria, the tetrapyrrole biosynthesis pathway starts with glycine and succinyl-CoA. Both the glycine and glutamate pathways are present in the chloroplast-containing Euglena gracilis (reviewed in [PMID 13680202, 15576047, 12051904, 16093570]).
